RNA processing > RNA modification > thiolation > CTU1-URM1 pathway > CTU1-CTU2 tRNA thiouridylase complex > component CTU1
Glycine max, MapMan bin assignment (PLAZA 5.0)

Identifier: 16.5.5.1.4.1
Parent bin: RNA processing > RNA modification > thiolation > CTU1-URM1 pathway > CTU1-CTU2 tRNA thiouridylase complex

Genes assigned to this bin (1):
- LOC100816096 (cytoplasmic tRNA 2-thiolation protein 1-like)
